Phytoene biosynthesis in Cellulosimicrobium funkei

Class: Carotenoid biosynthesis. Proteins placed by automatic annotation (unreviewed entries).

Other members. Genes: SAMN05518682_0394 (A0A1N6NDR3)
